Organism: Salvia hispanica

Inferred computationally, by protein orthology, from the curated rice pathway; names of forms and residue numbers follow that pathway's proteins.

Steps:

Step 1. zeaxanthin+O2->crocetin dialdehyde+hydroxy-beta-cyclocitral
Equation: zeaxanthin + O2 -> crocetin dialdehyde + hydroxy-beta-cyclocitral
Location: cytosol
Catalysed by: Homologues of zeaxanthin cleavage dioxygenase (LOC_OS10G08980.1)
Where:
  Homologues of zeaxanthin cleavage dioxygenase (LOC_OS10G08980.1) = any of g10564, g10565

Members (2): g10564, g10565

Name of the pathway: Crocetin biosynthesis
Plant Reactome R-SHI-1119404

Parent pathway: Secondary metabolism